1-deoxy-D-xylulose 5-phosphate biosynthesis in Pseudomonas agarici

Class: Metabolic intermediate biosynthesis. Proteins placed by automatic annotation (unreviewed entries).

Sub-pathway: 1-deoxy-D-xylulose 5-phosphate from D-glyceraldehyde 3-phosphate and pyruvate
Step 1 of 1: 1-deoxy-D-xylulose-5-phosphate synthase (EC 2.2.1.7). Genes: dxs (AWM79_01340, A0A0X1SVS0), dxs (AWM79_06195, A0A0X1SYK7)
  D-glyceraldehyde 3-phosphate + pyruvate + H(+) = 1-deoxy-D-xylulose 5-phosphate + CO2 [RHEA:12605]
